Biosynthesis of enediyne antibiotics - Microbacterium aurugineum
KEGG pathway maug01059
Organism: Microbacterium aurugineum (Prokaryotes > Bacteria > Actinomycetota > Microbacterium)
Derived from the reference map by orthology, which does not show that the pathway is active here.
Class: Metabolism > Metabolism of terpenoids and polyketides

## Genes
* KV397_01500: epoxide hydrolase [K21159]
